# Coenzyme metabolism

Organism: Glycine max
Source: MapMan bin assignment (MapMan store resource 533)

Coenzyme metabolism > molybdenum cofactor biosynthesis (12):
- LOC100781968 (GTP 3',8-cyclase, mitochondrial)
- LOC100783265 (molybdopterin biosynthesis protein CNX1-like)
- LOC100814736 (adenylyltransferase and sulfurtransferase MOCS3)
- LOC100527711 (cyclic pyranopterin monophosphate synthase, mitochondrial)
- LOC100786918 (molybdopterin synthase catalytic subunit)
- LOC100801820 (adenylyltransferase and sulfurtransferase MOCS3-like)
- LOC100776612 (GTP 3',8-cyclase, mitochondrial)
- glyma.07g235000
- glyma.14g020700
- LOC100527353 (uncharacterized LOC100527353)
- LOC100793056 (molybdopterin synthase catalytic subunit)
- LOC100787334 (molybdenum cofactor sulfurase)

Coenzyme metabolism > FMN/FAD biosynthesis (25):
LOC100811525 LOC100786393 LOC100527586 LOC100786573 LOC100782347 LOC100791686 LOC100801046 glyma.20g102800 LOC100790345 LOC100809163 LOC100812653 LOC100782332 LOC100818483 LOC100808417 LOC100802163 glyma.02g172600 LOC100808911 LOC100789675 LOC100795532 LOC100806927 LOC100783108 LOC100801283 LOC100777180 LOC100798181 LOC100791378

Coenzyme metabolism > iron-sulfur cluster assembly machinery (88):
- LOC100817299 (iron-sulfur protein NUBPL)
- LOC100792650 (bifunctional monothiol glutaredoxin-S16, chloroplastic)
- LOC100802369 (LYR motif-containing protein 4B)
- LOC100527610 (uncharacterized LOC100527610)
- LOC100527356 (uncharacterized LOC100527356)
- LOC100793974 (protein NAR1)
- LOC100811312 (iron-sulfur assembly protein IscA, chloroplastic)
- LOC100500103 (uncharacterized LOC100500103)
- LOC100783738 (NADPH:adrenodoxin oxidoreductase, mitochondrial)
- glyma.01g199500
- LOC100820246 (cytosolic Fe-S cluster assembly factor NBP35)
- glyma.10g072200
- glyma.01g212000
- LOC100777750 (iron-sulfur assembly protein IscA-like 1, mitochondrial-like)
- LOC100306093 (uncharacterized LOC100306093)
- LOC100792861 (iron-sulfur assembly protein IscA-like 1, mitochondrial)
- glyma.17g142200
- LOC100814706 (putative transferase At1g60990, chloroplastic)
- LOC100789340 (cysteine desulfurase, mitochondrial)
- LOC100791752 (protein BOLA1, chloroplastic)
- LOC100811883 (ABC transporter I family member 6, chloroplastic)
- LOC100787510 (fe-S cluster assembly factor HCF101, chloroplastic)
- LOC100791104 (protein ABCI7, chloroplastic)
- LOC100802432 (anamorsin homolog)
- LOC100804559 (Hsp 70 family protein)
- LOC100779975 (ABC transporter B family member 25, mitochondrial)
- LOC100778826 (cytosolic iron-sulfur protein assembly 1-like protein)
- LOC100500634 (uncharacterized LOC100500634)
- LOC100811801 (frataxin, mitochondrial)
- LOC100812566 (iron-sulfur cluster assembly protein 1)
- LOC100799615 (cysteine desulfurase 1, chloroplastic)
- glyma.16g030400
- LOC100788537 (MMS19 nucleotide excision repair protein homolog)
- LOC100787867 (2Fe-2S ferredoxin-like)
- LOC100798830 (iron-sulfur cluster co-chaperone protein HscB homolog)
- LOC100802953 (iron-sulfur protein NUBPL)
- LOC100804713 (nifU-like protein 4, mitochondrial)
- glyma.10g117900
- LOC100818493 (protein BOLA1, chloroplastic)
- LOC100807322 (sufE-like protein 2, chloroplastic)
- glyma.01g012300
- LOC100798005 (ABC transporter I family member 6, chloroplastic-like)
- LOC100778528 (uncharacterized LOC100778528)
- LOC100803112 (nifU-like protein 2, chloroplastic-like)
- LOC100777003 (cytosolic Fe-S cluster assembly factor NBP35)
- LOC100777997 (NADPH:adrenodoxin oxidoreductase, mitochondrial)
- LOC100787870 (ABC transporter B family member 25, mitochondrial)
- LOC100526856 (uncharacterized LOC100526856)
- LOC100806169 (iron-sulfur cluster assembly protein 1)
- LOC100781396 (fe-S cluster assembly factor HCF101, chloroplastic)
- LOC100305724 (uncharacterized LOC100305724)
- LOC100800358 (adrenodoxin-like protein 2, mitochondrial)
- glyma.09g209300
- LOC100790493 (bifunctional monothiol glutaredoxin-S16, chloroplastic)
- LOC100782823 (MMS19 nucleotide excision repair protein homolog)
- LOC100806364 (nifU-like protein 3, chloroplastic)
- LOC100306446 (uncharacterized LOC100306446)
- LOC100795034 (FAD-linked sulfhydryl oxidase ERV1)
- LOC100807119 (nifU-like protein 3, chloroplastic)
- glyma.11g068200
- LOC100804156 (putative transferase At4g12130, mitochondrial)
- LOC100815916 (frataxin, mitochondrial)
- LOC100785725 (cysteine desulfurase, mitochondrial)
- LOC100306682 (BolA-like domain-containing protein)
- glyma.08g036800
- glyma.11g103000
- LOC100776408 (iron-sulfur cluster assembly protein 1)
- LOC100527496 (uncharacterized LOC100527496)
- LOC100779950 (UPF0051 protein ABCI8, chloroplastic)
- LOC100780834 (quinolinate synthase, chloroplastic)
- LOC100779254 (sufE-like protein 1, chloroplastic/mitochondrial)
- LOC100500060 (uncharacterized LOC100500060)
- LOC100783951 (CDGSH iron-sulfur domain-containing protein NEET)
- LOC100500284 (uncharacterized LOC100500284)
- LOC100806757 (protein NAR1)
- LOC100811073 (NADPH-dependent diflavin oxidoreductase 1)
- LOC100811003 (heat shock 70 kDa protein, mitochondrial)
- LOC100782995 (FAD-linked sulfhydryl oxidase ERV1)
- LOC100814039 (heat shock 70 kDa protein, mitochondrial)
- glyma.04g121600
- LOC100805173 (iron-sulfur cluster co-chaperone protein HscB homolog)
- LOC100796791 (heat shock 70 kDa protein, mitochondrial)
- LOC100787857 (UPF0051 protein ABCI8, chloroplastic)
- LOC100500160 (cysteine desulfurase-like protein)
- LOC100784787 (thioredoxin family protein)
- LOC100814057 (LYR motif-containing protein 4)
- LOC100807931 (2Fe-2S ferredoxin)
- LOC100527785 (uncharacterized LOC100527785)

Coenzyme metabolism > tetrapyrrole biosynthesis (47):
CPX, glyma.06g037300, glyma.06g115000, glyma.06g173100, glyma.11g015400, glyma.14g009100, glyma.17g244400, glyma.19g005500, GSA1, HEMB, HO1, HO3, LOC100500125, LOC100775684, LOC100776057, LOC100777511, LOC100779022, LOC100779132, LOC100780533, LOC100781598, LOC100782247, LOC100782310, LOC100785669, LOC100787983, LOC100790574,
LOC100791053, LOC100792427, LOC100793739, LOC100799066, LOC100800753, LOC100803481, LOC100803496, LOC100807032, LOC100808086, LOC100809157, LOC100810127, LOC100810190, LOC100810357, LOC100810730, LOC100810957, LOC100812733, LOC100813423, LOC100814950, LOC100815985, LOC100817154, LOC100818487, LOC100819951

Coenzyme metabolism > chlorophyll metabolism (61):
- CHLH (magnesium chelatase subunit)
- CHLI (Mg-protoporphyrin IX chelatase subunit ChlI)
- G (protein STAY-GREEN)
- glyma.12g150400
- glyma.16g098300
- glyma.20g079900
- glyma.u018300
- LOC100500163 (uncharacterized LOC100500163)
- LOC100527925 (putative ferritin-like diiron-carboxylate protein)
- LOC100775473 (pheophytinase, chloroplastic)
- LOC100775919 (magnesium-chelatase subunit ChlD, chloroplastic)
- LOC100777640 (red chlorophyll catabolite reductase, chloroplastic-like)
- LOC100778483 (uncharacterized LOC100778483)
- LOC100779167 (chlorophyll synthase, chloroplastic)
- LOC100779933 (geranylgeranyl diphosphate reductase, chloroplastic)
- LOC100780387 (protein STAY-GREEN homolog, chloroplastic)
- LOC100780482 (divinyl chlorophyllide a 8-vinyl-reductase, chloroplastic)
- LOC100780485 (chlorophyllide a oxygenase, chloroplastic)
- LOC100780934 (red chlorophyll catabolite reductase, chloroplastic-like)
- LOC100781940 (magnesium-chelatase subunit ChlI, chloroplastic)
- LOC100782053 (tetrapyrrole-binding protein, chloroplastic)
- LOC100783248 (protein STAY-GREEN homolog, chloroplastic)
- LOC100784051 (tetrapyrrole-binding protein, chloroplastic)
- LOC100785637 (protochlorophyllide reductase, chloroplastic)
- LOC100787459 (chlorophyll synthase, chloroplastic-like)
- LOC100787525 (geranylgeranyl diphosphate reductase, chloroplastic)
- LOC100787735 (magnesium-chelatase subunit ChlH, chloroplastic)
- LOC100790901 (chlorophyllase-2)
- LOC100791244 (7-hydroxymethyl chlorophyll a reductase, chloroplastic)
- LOC100791985 (putative pheophytinase)
- LOC100792871 (magnesium dechelatase SGRL, chloroplastic)
- LOC100795181 (protein SGR1-like)
- LOC100797874 (NYC1-like protein)
- LOC100800348 (chlorophyll synthase, chloroplastic)
- LOC100801560 (magnesium-chelatase subunit ChlI, chloroplastic)
- LOC100802865 (putative pheophytinase)
- LOC100803419 (protein CHAPERONE-LIKE PROTEIN OF POR1, chloroplastic)
- LOC100804565 (protochlorophyllide reductase, chloroplastic)
- LOC100805393 (magnesium-protoporphyrin IX monomethyl ester [oxidative] cyclase, chloroplastic)
- LOC100805998 (chlorophyllide a oxygenase, chloroplastic)
- LOC100806079 (magnesium-chelatase subunit ChlH, chloroplastic)
- LOC100806298 (chlorophyllide a oxygenase, chloroplastic)
- LOC100806315 (cell growth defect factor 1-like protein)
- LOC100807863 (uncharacterized LOC100807863)
- LOC100807959 (chlorophyllase-1)
- LOC100808490 (chlorophyllase-1)
- LOC100812162 (pheophorbide a oxygenase, chloroplastic)
- LOC100813325 (divinyl chlorophyllide a 8-vinyl-reductase, chloroplastic)
- LOC100814603 (geranylgeranyl diphosphate reductase, chloroplastic)
- LOC100815274 (magnesium-chelatase subunit ChlI, chloroplastic)
- LOC100816614 (magnesium-chelatase subunit ChlD, chloroplastic)
- LOC100817017 (magnesium protoporphyrin IX methyltransferase, chloroplastic)
- LOC100818224 (uncharacterized LOC100818224)
- LOC100819913 (magnesium protoporphyrin IX methyltransferase, chloroplastic)
- LOC100820123 (chlorophyllase-1)
- LOC100820586 (chlorophyllide a oxygenase, chloroplastic)
- LOC778121 (lethal leaf spot 1-like protein)
- NYC1_1 (protein NON-YELLOW COLORING 1)
- NYC1_2 (protein NON-YELLOW COLORING 1)
- SGR1 (senescence-inducible chloroplast stay-green protein 1)
- SGR2 (senescence-inducible chloroplast stay-green protein 2)

Coenzyme metabolism > phylloquinone biosynthesis (24):
- LOC100527403 (uncharacterized LOC100527403)
- LOC100782743 (1,4-dihydroxy-2-naphthoyl-CoA synthase, peroxisomal)
- LOC100783241 (1,4-dihydroxy-2-naphthoyl-CoA thioesterase 1)
- LOC100527631 (uncharacterized LOC100527631)
- LOC100789470 (2-phytyl-1,4-beta-naphthoquinone methyltransferase, chloroplastic)
- LOC100789973 (2-phytyl-1,4-beta-naphthoquinone methyltransferase, chloroplastic)
- LOC100809925 (2-succinylbenzoate--CoA ligase, chloroplastic/peroxisomal)
- LOC100791902 (2-carboxy-1,4-naphthoquinone phytyltransferase, chloroplastic)
- LOC121173896 (protein PHYLLO, chloroplastic)
- ICS1 (isochorismate synthase, chloroplastic)
- glyma.09g080500
- LOC100798570 (protein PHYLLO, chloroplastic)
- glyma.02g170200
- LOC100818598 (protein VTE6, chloroplastic)
- glyma.u024200
- LOC100790693 (1,4-dihydroxy-2-naphthoyl-CoA thioesterase 1)
- LOC100804974 (isochorismate synthase, chloroplastic)
- LOC100787691 (2-succinylbenzoate--CoA ligase, chloroplastic/peroxisomal)
- LOC100790629 (2-carboxy-1,4-naphthoquinone phytyltransferase, chloroplastic)
- LOC100791489 (protein VTE6, chloroplastic)
- glyma.10g123800
- LOC100807101 (1,4-Dihydroxy-2-naphthoyl-CoA synthase, peroxisomal-like)
- LOC100813101 (2-carboxy-1,4-naphthoquinone phytyltransferase, chloroplastic)
- glyma.12g127500

Coenzyme metabolism > lipoic acid biosynthesis (6):
LOC100775835, LOC100789911, LOC100797208, LOC100800573, LOC100802770, LOC100818934

Coenzyme metabolism > thiamine pyrophosphate biosynthesis (18):
- LOC100784986 (mitochondrial thiamine diphosphate carrier 2)
- LOC100788250 (bifunctional TH2 protein, mitochondrial)
- SC-04 (thiamin biosynthetic enzyme)
- LOC100813450 (bifunctional TH2 protein, mitochondrial)
- LOC100787350 (phosphomethylpyrimidine synthase, chloroplastic)
- LOC100794288 (thiamine thiazole synthase 2, chloroplastic)
- LOC100786303 (thiamine pyrophosphokinase 2)
- LOC100786113 (hydroxyethylthiazole kinase)
- LOC100805353 (mitochondrial thiamine pyrophosphate carrier-like)
- LOC100795320 (thiamin pyrophosphokinase 1-like)
- LOC100817332 (thiamine biosynthetic bifunctional enzyme TH1, chloroplastic)
- SC-03 (thiamin biosynthetic enzyme)
- LOC100803750 (mitochondrial thiamine diphosphate carrier 2)
- LOC100788953 (thiamine thiazole synthase 2, chloroplastic)
- LOC100786478 (phosphomethylpyrimidine synthase, chloroplastic)
- glyma.03g057200
- LOC100783563 (mitochondrial thiamine diphosphate carrier 2)
- LOC100811722 (thiamine biosynthetic bifunctional enzyme TH1, chloroplastic)

Coenzyme metabolism > S-adenosyl methionine (SAM) cycle (13):
LOC100777009, LOC100777770, LOC100778809, LOC100786939, LOC100787210, LOC100787994, LOC100794248, LOC100799139, LOC100805448, LOC100812341, LOC100815953, LOC100816602, LOC100820392

Coenzyme metabolism > coenzyme A biosynthesis (25):
glyma.09g266900, glyma.18g223500, glyma.18g238300, HAL3A, LOC100500425, LOC100777777, LOC100778368, LOC100781580, LOC100782208, LOC100782228, LOC100782568, LOC100783082, LOC100791096, LOC100796831, LOC100798626, LOC100800121, LOC100800183, LOC100808012, LOC100808162, LOC100808811, LOC100808841, LOC100812130, LOC100812679, LOC100820119, LOC106798701

Coenzyme metabolism > tetrahydrofolate metabolism (55):
LOC100816933, LOC100783814, glyma.13g274400, LOC100780134, LOC100527932, LOC100792682, LOC100811863, LOC100819231, LOC100804116, LOC100788658, LOC100782213, LOC100817362, glyma.03g065800, LOC100797215, LOC100817174, glyma.14g160900, LOC100805027, DHFR-TS, LOC100791905, LOC100792675, LOC100792313, LOC100797707, LOC100782073, LOC100791604, LOC100787617,
LOC100784492, LOC100806844, LOC100527653, glyma.13g267900, LOC100792326, LOC100500602, LOC100786311, LOC100794026, LOC100808899, LOC100777027, LOC100783652, LOC100527426, glyma.11g034300, LOC100810539, LOC100526908, LOC100798871, LOC100809779, glyma.04g081000, glyma.13g267800, LOC100777775, LOC100786329, LOC100797489, glyma.01g062200, LOC100816351, PUR3,
LOC100780537, LOC100796947, LOC100811054, LOC100814372, glyma.02g080400

Coenzyme metabolism > biotin biosynthesis (7):
LOC100776585, LOC100778549, LOC100808225, LOC100813650, LOC100818402, LOC100820189, LOC732577

Coenzyme metabolism > pyridoxalphosphate biosynthesis (7):
- glyma.01g112800
- LOC100816306 (pyridoxal 5'-phosphate synthase subunit PDX1)
- LOC100776337 (pyridoxal biosynthesis protein PDX2-like)
- LOC732558 (pyridoxal kinase)
- LOC732627 (pyridoxine biosynthesis protein)
- LOC100811288 (pyridoxal kinase)
- LOC100786227 (probable pyridoxal 5'-phosphate synthase subunit PDX2)

Coenzyme metabolism > prenylquinone biosynthesis (35):
- LOC100807770 (ubiquinone biosynthesis O-methyltransferase, mitochondrial)
- LOC106794098 (homogentisate solanesyltransferase, chloroplastic)
- LOC100819192 (4-coumarate--CoA ligase 1)
- LOC100802637 (2-methoxy-6-polyprenyl-1,4-benzoquinol methylase, mitochondrial)
- LOC100806615 (2-methyl-6-phytyl-1,4-hydroquinone methyltransferase, chloroplastic)
- LOC100805842 (solanesyl diphosphate synthase 1, chloroplastic)
- glyma.09g272700
- LOC100797753 (4-hydroxybenzoate polyprenyltransferase, mitochondrial)
- LOC100788766 (2-methyl-6-phytyl-1,4-hydroquinone methyltransferase, chloroplastic)
- LOC100779668 (4-coumarate--CoA ligase 2)
- VTE2-2 (homogentisate phytyltransferase VTE2-2)
- LOC100792725 (solanesyl diphosphate synthase 3, chloroplastic/mitochondrial)
- LOC100807800 (ubiquinone biosynthesis monooxygenase COQ6, mitochondrial)
- LOC100787101 (Coq4p domain-containing protein)
- LOC100783986 (37 kDa inner envelope membrane protein, chloroplastic-like)
- LOC100783538 (solanesyl diphosphate synthase 1, chloroplastic)
- LOC100783802 (hexaprenyldihydroxybenzoate methyltransferase, mitochondrial-like)
- LOC100790396 (4-coumarate--CoA ligase 2)
- glyma.10g178600
- LOC100780374 (solanesyl diphosphate synthase 3, chloroplastic/mitochondrial)
- LOC100801376 (ubiquinone biosynthesis protein COQ9-B, mitochondrial)
- 4CL2 (4-coumarate--CoA ligase 2)
- LOC100781663 (protein ABC transporter 1, mitochondrial)
- LOC102664386 (ubiquinone biosynthesis protein COQ4 homolog, mitochondrial)
- glyma.01g232400
- LOC100783266 (protein ABC transporter 1, mitochondrial)
- LOC100810418 (4-coumarate--CoA ligase 1)
- 4CL1 (4-coumarate:coenzyme A ligase)
- LOC100794692 (2-methoxy-6-polyprenyl-1,4-benzoquinol methylase, mitochondrial-like)
- LOC100775943 (ubiquinone biosynthesis protein COQ9, mitochondrial-like)
- LOC100780741 (4-coumarate--CoA ligase 2)
- LOC100815878 (ubiquinone biosynthesis protein COQ4 homolog, mitochondrial)
- glyma.20g211500
- LOC100819754 (protein ACTIVITY OF BC1 COMPLEX KINASE 1, chloroplastic)
- LOC100790292 (protein ACTIVITY OF BC1 COMPLEX KINASE 1, chloroplastic)

Coenzyme metabolism > NAD/NADP biosynthesis (42):
- glyma.02g300700
- glyma.07g165500
- glyma.14g013500
- LOC100776131 (probable nicotinate-nucleotide pyrophosphorylase [carboxylating]-like)
- LOC100776880 (nicotinamide/nicotinic acid mononucleotide adenylyltransferase)
- LOC100777145 (glutamine-dependent NAD(+) synthetase)
- LOC100778567 (nudix hydrolase 2)
- LOC100780129 (nudix hydrolase 8)
- LOC100780834 (quinolinate synthase, chloroplastic)
- LOC100782806 (L-aspartate oxidase, chloroplastic)
- LOC100782844 (NAD kinase 2, chloroplastic)
- LOC100783081 (nicotinamidase 2)
- LOC100783941 (nudix hydrolase 10)
- LOC100784957 (nicotinate N-methyltransferase-like protein)
- LOC100788107 (NADH kinase)
- LOC100788396 (nicotinamide/nicotinic acid mononucleotide adenylyltransferase)
- LOC100789794 (nudix hydrolase 8)
- LOC100790441 (NADH kinase)
- LOC100791488 (NAD kinase 2, chloroplastic)
- LOC100793809 (nicotinamide/nicotinic acid mononucleotide adenylyltransferase)
- LOC100794013 (nicotinate-nucleotide pyrophosphorylase [carboxylating], chloroplastic)
- LOC100796282 (nicotinamidase 1)
- LOC100796381 (NAD kinase 2, chloroplastic)
- LOC100796825 (nicotinate phosphoribosyltransferase 2)
- LOC100797545 (nicotinate phosphoribosyltransferase 2)
- LOC100799223 (nicotinate phosphoribosyltransferase 2)
- LOC100801176 (nudix hydrolase 2)
- LOC100804904 (glutamine-dependent NAD(+) synthetase)
- LOC100806276 (NAD(H) kinase 1)
- LOC100809253 (quinolinate synthase, chloroplastic)
- LOC100810351 (nudix hydrolase 10)
- LOC100813625 (NAD(H) kinase 1)
- LOC100814228 (cysteine hydrolases superfamily protein)
- LOC100815507 (nudix hydrolase superfamily protein)
- LOC100815518 (nudix hydrolase 10)
- LOC100818821 (nudix hydrolase 2)
- LOC100819062 (nudix hydrolase 2)
- LOC100819109 (nudix hydrolase 8)
- LOC100820030 (NAD kinase 2, chloroplastic)
- LOC102663764 (nicotinate N-methyltransferase 1-like)
- LOC106795478 (nudix hydrolase 2)
- LOC106797108 (nicotinamide/nicotinic acid mononucleotide adenylyltransferase)

Identifier: 7
Child terms with annotated genes: Coenzyme metabolism > molybdenum cofactor biosynthesis (12); Coenzyme metabolism > FMN/FAD biosynthesis (25); Coenzyme metabolism > iron-sulfur cluster assembly machinery (88); Coenzyme metabolism > tetrapyrrole biosynthesis (47); Coenzyme metabolism > chlorophyll metabolism (61); Coenzyme metabolism > phylloquinone biosynthesis (24); Coenzyme metabolism > lipoic acid biosynthesis (6); Coenzyme metabolism > thiamine pyrophosphate biosynthesis (18); Coenzyme metabolism > S-adenosyl methionine (SAM) cycle (13); Coenzyme metabolism > coenzyme A biosynthesis (25); Coenzyme metabolism > tetrahydrofolate metabolism (55); Coenzyme metabolism > biotin biosynthesis (7); Coenzyme metabolism > pyridoxalphosphate biosynthesis (7); Coenzyme metabolism > prenylquinone biosynthesis (35); Coenzyme metabolism > NAD/NADP biosynthesis (42)
